# Riboflavin metabolism - Solilutibacter oculi
KEGG pathway lue00740
Organism: Solilutibacter oculi (Prokaryotes > Bacteria > other Gammaproteobacteria > Solilutibacter)
Derived from the reference map by orthology, which does not show that the pathway is active here.
Only part of this genome's gene assignments is listed here.
Class: Metabolism > Metabolism of cofactors and vitamins

## Riboflavin biosynthesis, plants and bacteria, GTP => riboflavin/FMN/FAD (module M00125, complete in this genome)
(1) GTP => 2,5-Diamino-6-(5-phospho-D-ribosylamino)pyrimidin-4(3H)-one. GTP + 4 H2O <=> Formate + 2,5-Diamino-6-(5-phospho-D-ribosylamino)pyrimidin-4(3H)-one + 2 Orthophosphate (R00425, EC 3.5.4.25). Catalysed by 3,4-dihydroxy 2-butanone 4-phosphate synthase / GTP cyclohydrolase II: ribB (DCD74_08220).
(2) 2,5-Diamino-6-(5-phospho-D-ribosylamino)pyrimidin-4(3H)-one => 5-Amino-6-(5'-phosphoribosylamino)uracil. 2,5-Diamino-6-(5-phospho-D-ribosylamino)pyrimidin-4(3H)-one + H2O <=> 5-Amino-6-(5'-phosphoribosylamino)uracil + Ammonia (R03459, EC 3.5.4.26). Catalysed by diaminohydroxyphosphoribosylaminopyrimidine deaminase / 5-amino-6-(5-phosphoribosylamino)uracil reductase: ribD (DCD74_08230).
(3) 5-Amino-6-(5'-phosphoribosylamino)uracil => 5-Amino-6-(5'-phospho-D-ribitylamino)uracil. 5-Amino-6-(5'-phospho-D-ribitylamino)uracil + NADP+ <=> 5-Amino-6-(5'-phosphoribosylamino)uracil + NADPH + H+ (R03458, EC 1.1.1.193). Catalysed by diaminohydroxyphosphoribosylaminopyrimidine deaminase / 5-amino-6-(5-phosphoribosylamino)uracil reductase: ribD.
(4) 5-Amino-6-(5'-phospho-D-ribitylamino)uracil => 5-Amino-6-(1-D-ribitylamino)uracil. 5-Amino-6-(5'-phospho-D-ribitylamino)uracil + H2O <=> 5-Amino-6-(1-D-ribitylamino)uracil + Orthophosphate (R07280, EC 3.1.3.104). Catalysed by FMN hydrolase / 5-amino-6-(5-phospho-D-ribitylamino)uracil phosphatase: DCD74_08905.
(5) New starting compound: D-Ribulose 5-phosphate => L-3,4-Dihydroxybutan-2-one 4-phosphate. D-Ribulose 5-phosphate <=> L-3,4-Dihydroxybutan-2-one 4-phosphate + Formate (R07281, EC 4.1.99.12). Catalysed by 3,4-dihydroxy 2-butanone 4-phosphate synthase / GTP cyclohydrolase II: ribB.
(6) 5-Amino-6-(1-D-ribitylamino)uracil + L-3,4-Dihydroxybutan-2-one 4-phosphate => 6,7-Dimethyl-8-(D-ribityl)lumazine. 5-Amino-6-(1-D-ribitylamino)uracil + L-3,4-Dihydroxybutan-2-one 4-phosphate <=> 6,7-Dimethyl-8-(D-ribityl)lumazine + 2 H2O + Orthophosphate (R04457, EC 2.5.1.78). Catalysed by 6,7-dimethyl-8-ribityllumazine synthase: DCD74_08215.
(7) 6,7-Dimethyl-8-(D-ribityl)lumazine => Riboflavin. 2 6,7-Dimethyl-8-(D-ribityl)lumazine <=> Riboflavin + 5-Amino-6-(1-D-ribitylamino)uracil (R00066, EC 2.5.1.9). Catalysed by riboflavin synthase: DCD74_08225.
(8) Riboflavin => FMN. ATP + Riboflavin <=> ADP + FMN (R00549, EC 2.7.1.26). Catalysed by riboflavin kinase / FMN adenylyltransferase: DCD74_01975.
(9) FMN => FAD. ATP + FMN <=> Diphosphate + FAD (R00161, EC 2.7.7.2). Catalysed by riboflavin kinase / FMN adenylyltransferase: DCD74_01975.

## Further reactions
  FMN => Riboflavin. FMN + H2O <=> Riboflavin + Orthophosphate (R00548, EC 3.1.3.102). Catalysed by FMN hydrolase / 5-amino-6-(5-phospho-D-ribitylamino)uracil phosphatase: DCD74_08905.
  Dimethylallyl diphosphate => Dimethylallyl phosphate. Dimethylallyl diphosphate + H2O <=> Dimethylallyl phosphate + Orthophosphate (R12896, EC 3.6.1.-). Catalysed by ADP-ribose diphosphatase: DCD74_01265.

## Modules complete in this genome
  Riboflavin biosynthesis, plants and bacteria, GTP => riboflavin/FMN/FAD (M00125)
